Organism: Desulfurispira natronophila. Proteins placed by automatic annotation (unreviewed entries).

Sub-pathway: sirohydrochlorin from precorrin-2
Step 1 of 1: precorrin-2 dehydrogenase (EC 1.3.1.76). Genes: HNR37_001878 (A0A7W7Y5M3)
  precorrin-2 + NAD(+) = sirohydrochlorin + NADH + 2 H(+) [RHEA:15613]

Pathway: siroheme biosynthesis (porphyrin-containing compound metabolism) in Desulfurispira natronophila.
